Base excision repair - Oxyplasma meridianum
KEGG pathway omr03410
Organism: Oxyplasma meridianum (Prokaryotes > Archaea > Thermoplasmatota > Oxyplasma)
Genes are placed on KEGG's reference pathway by orthology. The organism may not use every step.
Only part of this genome's gene assignments is listed here.
Class: Genetic Information Processing > Replication and repair

[Genes]
- fen (OXIME_000471): flap endonuclease-1 [K04799; EC 3.1.-.-]
- OXIME_001354: uracil-DNA glycosylase [K21929; EC 3.2.2.27]
